Fructose and mannose metabolism - Roseicyclus elongatus
KEGG pathway red00051
Organism: Roseicyclus elongatus (Prokaryotes > Bacteria > Alphaproteobacteria > Roseicyclus)
Derived from the reference map by orthology, which does not show that the pathway is active here.
Class: Metabolism > Carbohydrate metabolism

GDP-Man biosynthesis, Fru-6P => GDP-Man (module M01000, complete in this genome):
1) D-Fructose 6-phosphate <=> D-Mannose 6-phosphate. D-Mannose 6-phosphate <=> D-Fructose 6-phosphate (R00772, EC 5.3.1.8). Catalysed by mannose-1-phosphate guanylyltransferase / mannose-6-phosphate isomerase: roselon_01363.
2) D-Mannose 6-phosphate <=> D-Mannose 1-phosphate (R01818, EC 5.4.2.8). Catalysed by phosphomannomutase: roselon_02270.
3) D-Mannose 1-phosphate => GDP-mannose. GTP + D-Mannose 1-phosphate <=> Diphosphate + GDP-mannose (R00885, EC 2.7.7.13). Catalysed by mannose-1-phosphate guanylyltransferase / mannose-6-phosphate isomerase: roselon_01363.

Further reactions:
  GDP-mannose => GDP-4-dehydro-6-deoxy-D-mannose. GDP-mannose <=> GDP-4-dehydro-6-deoxy-D-mannose + H2O (R00888, EC 4.2.1.47). Catalysed by GDPmannose 4,6-dehydratase: roselon_01362.
  D-Fructose => D-Fructose 6-phosphate. ATP + D-Fructose <=> ADP + D-Fructose 6-phosphate (R00760, EC 2.7.1.4). Catalysed by fructokinase: roselon_03352.
  D-Fructose 6-phosphate => D-Fructose 1,6-bisphosphate. ATP + D-Fructose 6-phosphate <=> ADP + D-Fructose 1,6-bisphosphate (R00756, EC 2.7.1.11). Catalysed by 6-phosphofructokinase 2: roselon_03007.
  D-Fructose 1,6-bisphosphate => D-Fructose 6-phosphate. D-Fructose 1,6-bisphosphate + H2O <=> D-Fructose 6-phosphate + Orthophosphate (R00762, EC 3.1.3.11). Catalysed by fructose-1,6-bisphosphatase II / sedoheptulose-1,7-bisphosphatase: roselon_03652.
  D-Fructose 1,6-bisphosphate <=> D-Glyceraldehyde 3-phosphate. D-Fructose 1,6-bisphosphate <=> Glycerone phosphate + D-Glyceraldehyde 3-phosphate (R01068, EC 4.1.2.13). Catalysed by fructose-bisphosphate aldolase, class I: roselon_02477.
  D-Glyceraldehyde 3-phosphate <=> Glycerone phosphate (R01015, EC 5.3.1.1). Catalysed by triosephosphate isomerase (TIM): roselon_02617.
  D-Fructose 1-phosphate <=> Glycerone phosphate + D-Glyceraldehyde (R02568, EC 4.1.2.13). Catalysed by fructose-bisphosphate aldolase, class I: roselon_02477.
  D-Mannose => D-Mannose 6-phosphate. Protein N(pi)-phospho-L-histidine + D-Mannose <=> Protein histidine + D-Mannose 6-phosphate (R02630, EC 2.7.1.191). Catalysed by mannose PTS system EIIA component: roselon_01515.
  GDP-D-mannuronate => (beta-D-Mannuronate)n. GDP-D-mannuronate + (beta-D-Mannuronate)n <=> (beta-D-Mannuronate)n + GDP (R08692, EC 2.4.1.33). Catalysed by mannuronan synthase: roselon_01183.
  (Alginate)n <=> Oligouronide with 4-deoxy-alpha-L-erythro-hex-4-enopyranuronosyl group (R03706, EC 4.2.2.3). Catalysed by poly(beta-D-mannuronate) lyase: roselon_01185.
  Fructan => D-Fructose. Fructan(n+1) + H2O <=> D-Fructose + Fructan(n) (R00879, EC 3.2.1.80). Catalysed by fructan beta-fructosidase: roselon_03018.
  L-Fuculose 1-phosphate => (S)-Lactaldehyde + Glycerone phosphate. L-Fuculose 1-phosphate <=> Glycerone phosphate + (S)-Lactaldehyde (R02262, EC 4.1.2.17). Catalysed by L-fuculose-phosphate aldolase: roselon_03248.
  Mannitol <=> D-Fructose. Mannitol + NAD+ <=> D-Fructose + NADH + H+ (R00868, EC 1.1.1.67). Catalysed by mannitol 2-dehydrogenase: roselon_00727.

Modules complete in this genome:
  GDP-Man biosynthesis, Fru-6P => GDP-Man (M01000)
